# Sulfur relay system - Thioflavicoccus mobilis
KEGG pathway tmb04122
Organism: Thioflavicoccus mobilis (Prokaryotes > Bacteria > other Gammaproteobacteria > Thioflavicoccus)
Derived from the reference map by orthology, which does not show that the pathway is active here.
Class: Genetic Information Processing > Folding, sorting and degradation

[Interactions and regulation (reference wiring, genes placed by orthology)]
  Thimo_2710 [iscS] activates Thimo_2638 [tusA].
  Thimo_2638 [tusA] activates Thimo_0145 [tusD].
  Thimo_0145 [tusD] activates Thimo_0146 [tusC] and Thimo_1395 [tusE]/Thimo_3365 [tusE]/Thimo_0417 [tusE].
  Thimo_1395 [tusE]/Thimo_3365 [tusE]/Thimo_0417 [tusE] activates Thimo_2095 [mnmA] by binding.
  Thimo_1685 [moaD] binds Thimo_3127 [moeB].
  Thimo_1685 [moaD] activates Thimo_3323 [MOCS2B].
  Thimo_2710 [iscS] activates Thimo_3127 [moeB].
  Thimo_0147 [tusB] activates Thimo_0146 [tusC].

[Genes]
  Thimo_2710: cysteine desulfurase DndA [K04487; EC 2.8.1.7]
  Thimo_2638: putative redox protein, regulator of disulfide bond formation [K04085; EC 2.8.1.-]
  Thimo_0147: sulfur relay protein TusB/DsrH [K07237]
  Thimo_0146: sulfur relay protein TusC/DsrF [K07236]
  Thimo_0145: sulfur relay protein TusD/DsrE [K07235; EC 2.8.1.-]
  Thimo_1395: sulfur relay protein, TusE/DsrC/DsvC family [K11179; EC 2.8.1.-]
  Thimo_3365: sulfur relay protein, TusE/DsrC/DsvC family [K11179; EC 2.8.1.-]
  Thimo_0417: sulfur relay protein, TusE/DsrC/DsvC family [K11179; EC 2.8.1.-]
  Thimo_2095: tRNA (5-methylaminomethyl-2-thiouridylate)-methyltransferase [K00566; EC 2.8.1.13]
  Thimo_3323: molybdopterin converting factor, large subunit [K03635; EC 2.8.1.12]
  Thimo_0352: molybdenum cofactor biosynthesis protein A [K03639; EC 4.1.99.22]
  Thimo_1685: molybdopterin converting factor, small subunit [K03636]
  Thimo_3127: dinucleotide-utilizing enzyme possibly involved in molybdopterin or thiamin biosynthesis [K21029; EC 2.7.7.80]
  Thimo_1201: molybdenum cofactor biosynthesis protein MoaC [K03637; EC 4.6.1.17]
  Thimo_1683: molybdenum cofactor biosynthesis protein B [K03638; EC 2.7.7.75]
  Thimo_2041: thiamine biosynthesis protein ThiS [K03154]
